Phytohormone action > ethylene > perception and signal transduction > signal transducer (EIN2)
Carica papaya, MapMan bin assignment (PLAZA 5.0)

Identifier: 11.5.2.6
Parent bin: Phytohormone action > ethylene > perception and signal transduction

Genes assigned to this bin (1):
- Cpa.g.sc390.5
